A KEGG organism pathway
Organism: Capnocytophaga leadbetteri (Prokaryotes > Bacteria > Bacteroidota > Capnocytophaga)
The steps and any description are KEGG's general ones. This genome's genes are matched to them by orthology.

## Reaction sequence 1
1) D-Fructose 6-phosphate <=> D-Mannose 6-phosphate. D-Mannose 6-phosphate <=> D-Fructose 6-phosphate (R00772, EC 5.3.1.8). Catalysed by mannose-6-phosphate isomerase: CGC53_07810.
2) D-Mannose 6-phosphate <=> D-Mannose 1-phosphate (R01818, EC 5.4.2.8). Catalysed by phosphomannomutase: glmM (CGC53_08950).
3) D-Mannose 1-phosphate <=> GDP-mannose. GTP + D-Mannose 1-phosphate <=> Diphosphate + GDP-mannose (R00885, EC 2.7.7.13). Catalysed by mannose-1-phosphate guanylyltransferase: CGC53_01220.

## Reaction sequence 2
1) alpha-D-Galactose => alpha-D-Galactose 1-phosphate. ATP + alpha-D-Galactose <=> ADP + alpha-D-Galactose 1-phosphate (R01092, EC 2.7.1.6). Catalysed by galactokinase: CGC53_02600.
2) alpha-D-Galactose 1-phosphate <=> UDP-alpha-D-galactose. UDP-glucose + alpha-D-Galactose 1-phosphate <=> D-Glucose 1-phosphate + UDP-alpha-D-galactose (R00955, EC 2.7.7.12). Catalysed by UDPglucose--hexose-1-phosphate uridylyltransferase: CGC53_02610.

## Reaction sequence 3
1) UDP-glucose <=> UDP-alpha-D-galactose (R00291, EC 5.1.3.2). Catalysed by UDP-glucose 4-epimerase: galE (CGC53_05400), CGC53_06315.
2) UDP-alpha-D-galactose <=> UDP-alpha-D-galactofuranose (R00505, EC 5.4.99.9). Catalysed by UDP-galactopyranose mutase: glf (CGC53_06320).

## Reaction sequence 4 (genes listed for only part of it)
1) D-Fructose 6-phosphate => D-Glucosamine 6-phosphate. L-Glutamine + D-Fructose 6-phosphate <=> L-Glutamate + D-Glucosamine 6-phosphate (R00768, EC 2.6.1.16). Catalysed by glutamine---fructose-6-phosphate transaminase (isomerizing): glmS (CGC53_02165).
2) D-Glucosamine 6-phosphate <=> alpha-D-Glucosamine 1-phosphate. Reaction R02060. No gene is listed for this step.
3) alpha-D-Glucosamine 1-phosphate => N-Acetyl-alpha-D-glucosamine 1-phosphate. Reaction R05332. No gene is listed for this step.
4) N-Acetyl-alpha-D-glucosamine 1-phosphate => UDP-N-acetyl-alpha-D-glucosamine. Reaction R00416. No gene is listed for this step.
5) UDP-N-acetyl-alpha-D-glucosamine => UDP-N-acetyl-3-(1-carboxyvinyl)-D-glucosamine. Phosphoenolpyruvate + UDP-N-acetyl-alpha-D-glucosamine <=> UDP-N-acetyl-3-(1-carboxyvinyl)-D-glucosamine + Orthophosphate (R00660, EC 2.5.1.7). Catalysed by UDP-N-acetylglucosamine 1-carboxyvinyltransferase: murA (CGC53_09235).
6) UDP-N-acetyl-3-(1-carboxyvinyl)-D-glucosamine => UDP-N-acetylmuramate. UDP-N-acetylmuramate + NAD+ <=> UDP-N-acetyl-3-(1-carboxyvinyl)-D-glucosamine + NADH + H+ (R03191, EC 1.3.1.98). Catalysed by UDP-N-acetylmuramate dehydrogenase: CGC53_01440. Alternatively: UDP-N-acetylmuramate + NADP+ <=> UDP-N-acetyl-3-(1-carboxyvinyl)-D-glucosamine + NADPH + H+ (R03192, EC 1.3.1.98). Catalysed by UDP-N-acetylmuramate dehydrogenase: CGC53_01440.

## Further reactions
alpha-D-Glucose 6-phosphate <=> D-Glucose 1-phosphate. D-Glucose 1-phosphate <=> alpha-D-Glucose 6-phosphate (R00959, EC 5.4.2.2). Catalysed by phosphoglucomutase: CGC53_09540.
UDP-glucose => UDP-glucuronate. UDP-glucose + H2O + 2 NAD+ <=> UDP-glucuronate + 2 NADH + 2 H+ (R00286, EC 1.1.1.22). Catalysed by UDPglucose 6-dehydrogenase: CGC53_06310.
D-Glucosamine 6-phosphate => D-Fructose 6-phosphate. D-Glucosamine 6-phosphate + H2O <=> D-Fructose 6-phosphate + Ammonia (R00765, EC 3.5.99.6). Catalysed by glucosamine-6-phosphate deaminase: nagB (CGC53_10270).
N-Acetyl-D-glucosamine <=> N-Acetyl-D-mannosamine (R01207, EC 5.1.3.8). Catalysed by N-acylglucosamine 2-epimerase: CGC53_09510.
Chitobiose => N-Acetyl-D-glucosamine. Chitobiose + H2O <=> 2 N-Acetyl-D-glucosamine (R00022, EC 3.2.1.52). Catalysed by beta-N-acetylhexosaminidase: CGC53_07980; hexosaminidase: CGC53_00850, CGC53_07235, CGC53_08985.
alpha-D-Glucose 6-phosphate <=> beta-D-Fructose 6-phosphate (R02740, EC 5.3.1.9). Catalysed by glucose-6-phosphate isomerase: CGC53_05970.
alpha-D-Glucose 6-phosphate <=> D-Fructose 6-phosphate (R13199, EC 5.3.1.9). Catalysed by glucose-6-phosphate isomerase: CGC53_05970.
D-Glucose 1-phosphate => dTDP-glucose. dTTP + D-Glucose 1-phosphate <=> Diphosphate + dTDP-glucose (R02328, EC 2.7.7.24). Catalysed by glucose-1-phosphate thymidylyltransferase: rfbA (CGC53_02325).
UDP-L-arabinose <=> UDP-L-arabinofuranose (R09009, EC 5.4.99.9). Catalysed by UDP-galactopyranose mutase: glf.
D-Fructose => D-Fructose 6-phosphate. ATP + D-Fructose <=> ADP + D-Fructose 6-phosphate (R00760, EC 2.7.1.4). Catalysed by fructokinase: CGC53_02735.

This pathway is Amino sugar and nucleotide sugar metabolism - Capnocytophaga leadbetteri.
KEGG pathway clk00520
Class: Metabolism > Glycan biosynthesis and metabolism

## Modules complete in this genome
UDP-Gal biosynthesis, Gal => UDP-Gal (M00554)
UDP-Galf biosynthesis, UDP-Glc => UDP-Galf (M01004)
GDP-Man biosynthesis, Fru-6P => GDP-Man (M01000)
